Organism: Flavisolibacter ginsenosidimutans. Proteins placed by automatic annotation (unreviewed entries).

Sub-pathway: UDP from UMP (UMPK route)
Step 1 of 1: UMP kinase (EC 2.7.4.22). Genes: pyrH (FSB75_13905, A0A5B8UJS7)
  UMP + ATP = UDP + ADP [RHEA:24400]

Sub-pathway: CTP from UDP
Step 2 of 2: CTP synthase (glutamine hydrolyzing) (EC 6.3.4.2). Genes: pyrG (FSB75_21390, A0A5B8UQ21)
  UTP + L-glutamine + ATP + H2O = CTP + L-glutamate + ADP + phosphate + 2 H(+) [RHEA:26426]
  UTP + NH4(+) + ATP = CTP + ADP + phosphate + 2 H(+) [RHEA:16597]
  L-glutamine + H2O = L-glutamate + NH4(+) [RHEA:15889]

Pathway: CTP biosynthesis via de novo pathway (pyrimidine metabolism) in Flavisolibacter ginsenosidimutans.
